Organism: Equus asinus. Proteins placed by automatic annotation (unreviewed entries).

Sub-pathway: (S)-3-hydroxy-3-methylglutaryl-CoA from 3-isovaleryl-CoA
Step 1 of 3: isovaleryl-CoA dehydrogenase (EC 1.3.8.4); short-chain acyl-CoA dehydrogenase (EC 1.3.8.1). Genes: IVD (A0A8C4PRB0)
  3-methylbutanoyl-CoA + oxidized [electron-transfer flavoprotein] + H(+) = 3-methylbut-2-enoyl-CoA + reduced [electron-transfer flavoprotein] [RHEA:12276]
  hexanoyl-CoA + oxidized [electron-transfer flavoprotein] + H(+) = (2E)-hexenoyl-CoA + reduced [electron-transfer flavoprotein] [RHEA:43464]
  butanoyl-CoA + oxidized [electron-transfer flavoprotein] + H(+) = (2E)-butenoyl-CoA + reduced [electron-transfer flavoprotein] [RHEA:24004]
  pentanoyl-CoA + oxidized [electron-transfer flavoprotein] + H(+) = (2E)-pentenoyl-CoA + reduced [electron-transfer flavoprotein] [RHEA:43456]
Step 2 of 3: methylcrotonoyl-CoA carboxylase (EC 6.4.1.4). Genes: MCCC2 (A0A8C4MGS6)
  3-methylbut-2-enoyl-CoA + hydrogencarbonate + ATP = 3-methyl-(2E)-glutaconyl-CoA + ADP + phosphate + H(+) [RHEA:13589]

Pathway: L-leucine degradation (amino-acid degradation) in Equus asinus.
